Putrescine degradation in Dickeya poaceiphila

Class: Amine and polyamine degradation. Proteins placed by automatic annotation (unreviewed entries).

Sub-pathway: 4-aminobutanoate from 4-aminobutanal
Step 1 of 1: aminobutyraldehyde dehydrogenase (EC 1.2.1.19). Genes: patD (Dpoa569_0002402, A0A5B8IEK2)
  4-aminobutanal + NAD(+) + H2O = 4-aminobutanoate + NADH + 2 H(+) [RHEA:19105]
  5-aminopentanal + NAD(+) + H2O = 5-aminopentanoate + NADH + 2 H(+) [RHEA:61632]
